Thiamine diphosphate biosynthesis in Modestobacter versicolor

Class: Cofactor biosynthesis. Proteins placed by automatic annotation (unreviewed entries).

Sub-pathway: 4-amino-2-methyl-5-diphosphomethylpyrimidine from 5-amino-1-(5-phospho-D-ribosyl)imidazole
Step 2 of 3: hydroxymethylpyrimidine kinase (EC 2.7.1.49); phosphooxymethylpyrimidine kinase (EC 2.7.4.7). Genes: thiD (DMO24_12085, A0A323VCY0)
  4-amino-5-hydroxymethyl-2-methylpyrimidine + ATP = 4-amino-2-methyl-5-(phosphooxymethyl)pyrimidine + ADP + H(+) [RHEA:23096]
  4-amino-2-methyl-5-(phosphooxymethyl)pyrimidine + ATP = 4-amino-2-methyl-5-(diphosphooxymethyl)pyrimidine + ADP [RHEA:19893]

Sub-pathway: 4-methyl-5-(2-phosphoethyl)-thiazole from 5-(2-hydroxyethyl)-4-methylthiazole
Step 1 of 1: hydroxyethylthiazole kinase (EC 2.7.1.50). Genes: thiM (DMO24_12075, A0A323V8M8)
  5-(2-hydroxyethyl)-4-methylthiazole + ATP = 4-methyl-5-(2-phosphooxyethyl)-thiazole + ADP + H(+) [RHEA:24212]

Sub-pathway: thiamine phosphate from 4-amino-2-methyl-5-diphosphomethylpyrimidine and 4-methyl-5-(2-phosphoethyl)-thiazole
Step 1 of 1: thiamine phosphate synthase (EC 2.5.1.3). Genes: thiE (DMO24_12080, A0A323V8D6)
  2-(2-carboxy-4-methylthiazol-5-yl)ethyl phosphate + 4-amino-2-methyl-5-(diphosphooxymethyl)pyrimidine + 2 H(+) = thiamine phosphate + CO2 + diphosphate [RHEA:47848]
  4-methyl-5-(2-phosphooxyethyl)-thiazole + 4-amino-2-methyl-5-(diphosphooxymethyl)pyrimidine + H(+) = thiamine phosphate + diphosphate [RHEA:22328]
  2-[(2R,5Z)-2-carboxy-4-methylthiazol-5(2H)-ylidene]ethyl phosphate + 4-amino-2-methyl-5-(diphosphooxymethyl)pyrimidine + 2 H(+) = thiamine phosphate + CO2 + diphosphate [RHEA:47844]

Sub-pathway: thiamine diphosphate from thiamine phosphate
Step 1 of 1: thiamine-phosphate kinase (EC 2.7.4.16). Genes: thiL (DMO24_14620, A0A323V715)
  thiamine phosphate + ATP = thiamine diphosphate + ADP [RHEA:15913]

Not placed at a step:
Member: glycine oxidase (EC 1.4.3.19). Genes: thiO (DMO24_22025, A0A323V3A4)
  glycine + O2 + H2O = glyoxylate + H2O2 + NH4(+) [RHEA:11532]
Member: thiazole synthase (EC 2.8.1.10). Genes: thiG (DMO24_22035, A0A323V336)
  [ThiS sulfur-carrier protein]-C-terminal-Gly-aminoethanethioate + 2-iminoacetate + 1-deoxy-D-xylulose 5-phosphate = [ThiS sulfur-carrier protein]-C-terminal Gly-Gly + 2-[(2R,5Z)-2-carboxy-4-methylthiazol-5(2H)-ylidene]ethyl phosphate + 2 H2O + H(+) [RHEA:26297]
